superpathway of branched chain amino acid biosynthesis

Organism: Mimulus guttatus
Source: MguttatusCyc enzyme list, placed on PMN pathways by enzyme name (computationally predicted pathway/genome database)

Steps:
[L-valine biosynthesis]
1. H+ + 2 pyruvate => (S)-2-acetolactate + CO2 (EC 2.2.1.6; ACETOLACTSYN-RXN)
   enzyme: acetolactate synthase, encoded by Migut.G00852, Migut.N00877, Migut.G00854, Migut.N03047, Migut.I00533, Migut.F01831, Migut.D01268
2. (S)-2-acetolactate + NADPH + H+ => (2R)-2,3-dihydroxy-3-methylbutanoate + NADP+ (EC 1.1.1.86; ACETOLACTREDUCTOISOM-RXN)
   enzyme: (2R)-2,3-dihydroxy-3-methylbutanoate:NADP+ oxidoreductase (isomerizing), encoded by Migut.F01859
3. (2R)-2,3-dihydroxy-3-methylbutanoate => 3-methyl-2-oxobutanoate + H2O (EC 4.2.1.9; DIHYDROXYISOVALDEHYDRAT-RXN)
   enzyme: 2,3-dihydroxy-isovalerate dehydratase, encoded by Migut.N00344
4. L-glutamate + 3-methyl-2-oxobutanoate <=> L-valine + 2-oxoglutarate (EC 2.6.1.42; BRANCHED-CHAINAMINOTRANSFERVAL-RXN)
   no enzyme is linked to this step in the database
[L-leucine biosynthesis]
5. acetyl-CoA + 3-methyl-2-oxobutanoate + H2O => (2S)-2-isopropylmalate + coenzyme A + H+ (EC 2.3.3.13; 2-ISOPROPYLMALATESYN-RXN)
   enzyme: 2-isopropylmalate synthase, encoded by Migut.G01068
6. (2S)-2-isopropylmalate <=> 2-isopropylmaleate + H2O (EC 4.2.1.33; 3-ISOPROPYLMALISOM-RXN)
   enzyme: (2S)-2-isopropylmalate hydro-lyase (2-isopropylmaleate-forming), encoded by Migut.A01125, Migut.G00571
7. 2-isopropylmaleate + H2O <=> (2R,3S)-3-isopropylmalate (EC 4.2.1.33; RXN-8991)
   enzyme: 3-isopropylmalate dehydratase, encoded by Migut.A01125, Migut.G00571
8. (2R,3S)-3-isopropylmalate + NAD+ => (2S)-2-isopropyl-3-oxosuccinate + NADH + H+ (EC 1.1.1.85; 3-ISOPROPYLMALDEHYDROG-RXN)
   enzyme: 3-isopropylmalate dehydrogenase, encoded by Migut.L01686, Migut.I00728, Migut.I00729, Migut.F01575
9. H+ + (2S)-2-isopropyl-3-oxosuccinate => 4-methyl-2-oxopentanoate + CO2 (RXN-7800; spontaneous)
10. L-glutamate + 4-methyl-2-oxopentanoate <=> L-leucine + 2-oxoglutarate (EC 2.6.1.6, 2.6.1.42; BRANCHED-CHAINAMINOTRANSFERLEU-RXN)
   enzyme: leucine transaminase, encoded by Migut.C00435, Migut.C00394, Migut.B01190, Migut.N01859, Migut.H00317
[L-isoleucine biosynthesis I (from threonine)]
11. L-threonine => (Z)-2-aminobutenoate + H2O (RXN-15122)
   enzyme: threonine deaminase, encoded by Migut.L01735, Migut.J00482
12. (Z)-2-aminobutenoate => 2-iminobutanoate (RXN-15121; spontaneous)
13. 2-iminobutanoate + H2O => 2-oxobutanoate + ammonium (EC 3.5.99.10; RXN-15123; spontaneous)
   follows step 11
14. H+ + pyruvate + 2-oxobutanoate => (S)-2-aceto-2-hydroxybutanoate + CO2 (EC 2.2.1.6; ACETOOHBUTSYN-RXN)
   no enzyme is linked to this step in the database
   follows step 11
15. H+ + (S)-2-aceto-2-hydroxybutanoate + NADPH => (R)-2,3-dihydroxy-3-methylpentanoate + NADP+ (EC 1.1.1.86; ACETOOHBUTREDUCTOISOM-RXN)
   no enzyme is linked to this step in the database
16. (R)-2,3-dihydroxy-3-methylpentanoate => (3S)-3-methyl-2-oxopentanoate + H2O (EC 4.2.1.9; DIHYDROXYMETVALDEHYDRAT-RXN)
   no enzyme is linked to this step in the database
17. L-glutamate + (3S)-3-methyl-2-oxopentanoate => L-isoleucine + 2-oxoglutarate (EC 2.6.1.42; BRANCHED-CHAINAMINOTRANSFERILEU-RXN)
   no enzyme is linked to this step in the database

Genes (23): Migut.G00852, Migut.N00877, Migut.G00854, Migut.N03047, Migut.I00533, Migut.F01831, Migut.D01268, Migut.F01859, Migut.N00344, Migut.G01068, Migut.A01125, Migut.G00571, Migut.L01686, Migut.I00728, Migut.I00729, Migut.F01575, Migut.C00435, Migut.C00394, Migut.B01190, Migut.N01859, Migut.H00317, Migut.L01735, Migut.J00482

Identifier: BRANCHED-CHAIN-AA-SYN-PWY
Synonyms: superpathway of L-leucine, L-valine, and L-isoleucine biosynthesis
Pathway class: Proteinogenic Amino Acid Biosynthesis
Sub-pathways: L-valine biosynthesis; L-isoleucine biosynthesis I (from threonine); L-leucine biosynthesis
Linked pathways: L-threonine -> L-threonine biosynthesis
Evidence in the reference record: computational
